Protein homeostasis > ubiquitin-proteasome system > ubiquitin-fold protein deconjugation > ubiquitin deconjugation > UBP deubiquitinase activities > deubiquitinase (UBP22)
Pisum sativum, MapMan bin assignment (PLAZA 5.0)

Identifier: 19.2.3.1.1.7
Parent bin: Protein homeostasis > ubiquitin-proteasome system > ubiquitin-fold protein deconjugation > ubiquitin deconjugation > UBP deubiquitinase activities

Genes assigned to this bin (2):
- Psat4g035800
- Psat6g027480
